Pathway: Sulfoquinovose metabolism - Alloyangia pacifica
KEGG pathway ypac00566
Organism: Alloyangia pacifica (Prokaryotes > Bacteria > Alphaproteobacteria > Alloyangia)
Genes are placed on KEGG's reference pathway by orthology. The organism may not use every step.
Only part of this genome's gene assignments is listed here.

Reactions
* 6-Dehydro-D-glucose => D-Glucose. D-Glucose + NADP+ <=> 6-Dehydro-D-glucose + NADPH + H+ (R12997, EC 1.1.1.432). Catalysed by 6-dehydroglucose reductase: CEW88_15975.
* Links (R)-2,3-Dihydroxypropane-1-sulfonate and (2R)-3-Sulfolactate. (R)-2,3-Dihydroxypropane-1-sulfonate + 2 NAD+ + H2O <=> (2R)-3-Sulfolactate + 2 NADH + 2 H+ (R09545, EC 1.1.1.308). Catalysed by sulfopropanediol 3-dehydrogenase: hisD (CEW88_04375), hisD (CEW88_22695).
* (2R)-3-Sulfolactate <=> 3-Sulfopyruvate. (2R)-3-Sulfolactate + NAD+ <=> 3-Sulfopyruvate + NADH + H+ (R07136, EC 1.1.1.37). Catalysed by malate dehydrogenase: mdh (CEW88_11195).

Other genes on the map
* CEW88_15970: alkanesulfonate monooxygenase [K26058; EC 1.14.14.181]
